D-alanine biosynthesis in Bifidobacterium samirii

Class: Amino-acid biosynthesis. Proteins placed by automatic annotation (unreviewed entries).

Sub-pathway: D-alanine from L-alanine
Step 1 of 1: alanine racemase (EC 5.1.1.1). Genes: D2E24_0484 (A0A430FVS2)
  L-alanine = D-alanine [RHEA:20249]
